# RNA biosynthesis > transcriptional regulation > C2C2 transcription factor superfamily > transcription factor (DOF)

Organism: Avicennia marina
Source: MapMan bin assignment (PLAZA 5.0)

Genes assigned to this bin (48):
MSTRG.10263, MSTRG.10997, MSTRG.11380, MSTRG.11458, MSTRG.12189, MSTRG.13188, MSTRG.1319, MSTRG.13219, MSTRG.1368, MSTRG.13726, MSTRG.14686, MSTRG.14707, MSTRG.15403, MSTRG.15872, MSTRG.15873, MSTRG.15910, MSTRG.16150, MSTRG.17358, MSTRG.18633, MSTRG.19090, MSTRG.20913, MSTRG.21150, MSTRG.22376, MSTRG.22601, MSTRG.23014,
MSTRG.23133, MSTRG.23787, MSTRG.23795, MSTRG.23929, MSTRG.24861, MSTRG.25120, MSTRG.26769, MSTRG.27008, MSTRG.2910, MSTRG.3246, MSTRG.3331, MSTRG.4433, MSTRG.4495, MSTRG.5672, MSTRG.708, MSTRG.7312, MSTRG.7340, MSTRG.7341, MSTRG.7406, MSTRG.8529, MSTRG.8635, MSTRG.9580, MSTRG.9626

Identifier: 15.5.1.5
Parent bin: RNA biosynthesis > transcriptional regulation > C2C2 transcription factor superfamily
